Ribosome 30S subunit in Gemmatimonas aurantiaca T-27

Genome GCF_000010305.1 (Other_Bacteria); 21 of 21 orthologous groups present.

- RpsA, Ribosomal protein S1 (COG0539): GAU_RS09165 (WP_156798960.1, 604 aa)
- RpsB, Ribosomal protein S2 (COG0052): GAU_RS09100 (WP_012683265.1, 320 aa)
- RpsC, Ribosomal protein S3 (COG0092): GAU_RS04495 (WP_012682368.1, 219 aa)
- RpsD, Ribosomal protein S4 or related protein (COG0522): GAU_RS10130 (WP_012683463.1, 211 aa), GAU_RS14375 (WP_015894612.1, 205 aa)
- RpsE, Ribosomal protein S5 (COG0098): GAU_RS04550 (WP_012682379.1, 272 aa)
- RpsF, Ribosomal protein S6 (COG0360): GAU_RS06150 (WP_012682695.1, 130 aa)
- RpsG, Ribosomal protein S7 (COG0049): GAU_RS04400 (WP_012682349.1, 156 aa)
- RpsH, Ribosomal protein S8 (COG0096): GAU_RS04535 (WP_012682376.1, 133 aa)
- RpsI, Ribosomal protein S9 (COG0103): GAU_RS09105 (WP_012683266.1, 129 aa)
- RpsJ, Ribosomal protein S10 (COG0051): GAU_RS04460 (WP_012682361.1, 102 aa)
- RpsK, Ribosomal protein S11 (COG0100): GAU_RS10135 (WP_012683464.1, 125 aa)
- RpsL, Ribosomal protein S12 (COG0048): GAU_RS04395 (WP_012682348.1, 134 aa)
- RpsM, Ribosomal protein S13 (COG0099): GAU_RS10140 (WP_012683465.1, 125 aa)
- RpsN, Ribosomal protein S14 (COG0199): GAU_RS04530 (WP_012682375.1, 101 aa)
- RpsO, Ribosomal protein S15P/S13E (COG0184): GAU_RS09045 (WP_012683254.1, 86 aa)
- RpsP, Ribosomal protein S16 (COG0228): GAU_RS12025 (WP_015894145.1, 104 aa)
- RpsQ, Ribosomal protein S17 (COG0186): GAU_RS04510 (WP_012682371.1, 98 aa)
- RpsR, Ribosomal protein S18 (COG0238): GAU_RS06145 (WP_012682694.1, 73 aa)
- RpsS, Ribosomal protein S19 (COG0185): GAU_RS04485 (WP_012682366.1, 96 aa)
- RpsT, Ribosomal protein S20 (COG0268): GAU_RS07780 (WP_012683008.1, 82 aa)
- RpsU, Ribosomal protein S21 (COG0828): GAU_RS09720 (WP_012683383.1, 62 aa)
